AMP biosynthesis via salvage pathway in Pseudomonas asplenii

Class: Purine metabolism. Proteins placed by automatic annotation (unreviewed entries).

Sub-pathway: AMP from ADP
Step 1 of 1: adenylate kinase (EC 2.7.4.3). Genes: adk (PF66_00604, A0A0M9GK08), adk (SAMN05216598_0261, A0A1H6NI49)
  AMP + ATP = 2 ADP [RHEA:12973]

Sub-pathway: AMP from adenine
Step 1 of 1: adenine phosphoribosyltransferase (EC 2.4.2.7). Genes: apt (PF66_02616, A0A0M9GGC7), apt (SAMN05216598_5532, A0A1H2A4G0)
  AMP + diphosphate = 5-phospho-alpha-D-ribose 1-diphosphate + adenine [RHEA:16609]
